MapMan bin: Coenzyme metabolism > prenylquinone biosynthesis > ubiquinone biosynthesis > hydroxylase (COQ6)
Species: Acer truncatum
Database: MapMan bin assignment (PLAZA 5.0)
Identifier: 7.8.3.4
Parent bin: Coenzyme metabolism > prenylquinone biosynthesis > ubiquinone biosynthesis

Genes assigned to this bin (1):
- Atru.chr4.1761
